Organism: Brenneria corticis. Proteins placed by automatic annotation (unreviewed entries).

Sub-pathway: ppGpp from GDP
Step 1 of 1: guanosine-3',5'-bis(diphosphate) 3'-diphosphatase (EC 3.1.7.2). Genes: DDT56_12150 (A0A2U1U0U5)
  guanosine 3',5'-bis(diphosphate) + H2O = GDP + diphosphate + H(+) [RHEA:14253]

Sub-pathway: ppGpp from GTP
Step 2 of 2: guanosine-5'-triphosphate,3'-diphosphate diphosphatase (EC 3.6.1.40). Genes: gppA (DDT56_12295, A0A2U1TYY6)
  guanosine 3'-diphosphate 5'-triphosphate + H2O = guanosine 3',5'-bis(diphosphate) + phosphate + H(+) [RHEA:13073]

Pathway: ppGpp biosynthesis (purine metabolism) in Brenneria corticis.
